Organism: Punica granatum
Source: MapMan bin assignment (PLAZA 5.0)

Genes assigned to this bin (1):
- PGR004G1301

MapMan bin: Lipid metabolism > fatty acid biosynthesis > acetyl-CoA carboxylation > polymeric acetyl-CoA carboxylase complex > carboxyltransferase subunit alpha
Identifier: 5.1.3.2.1
Parent bin: Lipid metabolism > fatty acid biosynthesis > acetyl-CoA carboxylation > polymeric acetyl-CoA carboxylase complex
